FAD biosynthesis in Modestobacter italicus

Class: Cofactor biosynthesis. Proteins placed by automatic annotation (unreviewed entries).

Sub-pathway: FAD from FMN
Step 1 of 1: FAD synthase (EC 2.7.7.2); riboflavin kinase (EC 2.7.1.26). Genes: ribF (MODMU_4365, I4F286)
  FMN + ATP + H(+) = FAD + diphosphate [RHEA:17237]
  riboflavin + ATP = FMN + ADP + H(+) [RHEA:14357]
